Regulon: 676752474 targets
Species: Sisymbrium irio
Database: PlantRegMap
Method: promoter motif matches that lie in conserved elements or pass the FunTFBS conservation filter

Targets with a functional binding site (FunTFBS) (70):
676708016, 676708406, 676708772, 676708976, 676709178, 676709180, 676709580, 676711390, 676716832, 676718140, 676718634, 676719260, 676719262, 676720766, 676720968, 676722206, 676724630, 676724632, 676725992, 676726322, 676726672, 676726706, 676727272, 676727438, 676729474,
676729476, 676729640, 676730660, 676730738, 676732516, 676734536, 676735048, 676735620, 676736130, 676736132, 676737400, 676739342, 676739404, 676739662, 676739670, 676740468, 676743100, 676745246, 676748278, 676749824, 676751106, 676751416, 676752518, 676752928, 676754710,
676755038, 676755450, 676756234, 676757334, 676757710, 676757712, 676758386, 676760780, 676765928, 676774028, 676775988, 676776010, 676778084, 676780618, 676781040, 676781640, 676783006, 676783654, 676785206, 676788200

Targets with a motif in a conserved element (249):
676779504, 676767770, 676755452, 676727268, 676751332, 676752504, 676755458, 676754898, 676725862, 676777542, 676782210, 676745792, 676727288, 676757888, 676791058, 676744260, 676765942, 676752502, 676735446, 676721866, 676760758, 676777002, 676741806, 676718622, 676785764,
676774580, 676742512, 676742708, 676716160, 676743878, 676744140, 676752494, 676775984, 676743836, 676743496, 676789930, 676784688, 676737748, 676752100, 676744148, 676788062, 676751330, 676732638, 676786248, 676778020, 676756550, 676779846, 676742376, 676728598, 676776724,
676759468, 676745768, 676776588, 676767264, 676764142, 676762672, 676731396, 676765188, 676747442, 676715912, 676789112, 676737144, 676725412, 676781466, 676769118, 676728460, 676763128, 676784722, 676786382, 676744026, 676721776, 676743668, 676728454, 676736630, 676732592,
676752806, 676740606, 676749328, 676738002, 676709314, 676775994, 676742170, 676709524, 676732766, 676725894, 676776694, 676742864, 676714282, 676764970, 676745196, 676740628, 676788396, 676737880, 676772022, 676785600, 676773186, 676758888, 676720884, 676788178, 676749764,
676728624, 676738004, 676745740, 676749520, 676739300, 676758480, 676725452, 676728956, 676738198, 676727266, 676723118, 676717160, 676752364, 676732312, 676748198, 676743462, 676737240, 676731128, 676716998, 676719360, 676755074, 676714970, 676746136, 676721410, 676764966,
676758852, 676731034, 676719664, 676728458, 676747706, 676776138, 676728466, 676768568, 676754392, 676752232, 676782206, 676753282, 676729154, 676718310, 676711914, 676737696, 676742232, 676730814, 676773104, 676790022, 676752388, 676758866, 676752380, 676765488, 676735930,
676755064, 676753430, 676732110, 676779290, 676750588, 676779646, 676782140, 676730812, 676743074, 676739516, 676787874, 676724482, 676739166, 676747166, 676784256, 676733684, 676723172, 676780770, 676743530, 676756184, 676767176, 676727270, 676732108, 676720882, 676780720,
676757890, 676784728, 676785216, 676735174, 676750192, 676742138, 676751380, 676722010, 676758132, 676764444, 676713072, 676726250, 676718152, 676780098, 676763658, 676747150, 676726998, 676776656, 676723400, 676759052, 676776718, 676741328, 676789110, 676747066, 676709306,
676754874, 676737772, 676752060, 676750570, 676751562, 676777988, 676758886, 676744174, 676725354, 676743532, 676724476, 676759570, 676709822, 676740648, 676766950, 676731132, 676744880, 676742514, 676714646, 676761476, 676789510, 676722002, 676786650, 676717696, 676781768,
676755542, 676780948, 676785630, 676785192, 676740364, 676728468, 676723342, 676754418, 676740540, 676779848, 676754250, 676745628, 676777558, 676725860, 676731812, 676759830, 676742814, 676742876, 676714992, 676740572, 676733160, 676748890, 676736628, 676757338
